AGORA2 Enterobacter lignolyticus SCF1: Cholesterol metabolism
Organism: Enterobacter lignolyticus SCF1
4 reactions and 3 genes.

1. Dimethylallyltranstransferase (DMATT), EC 2.5.1.1
   Dimethylallyl diphosphate + Isopentenyl diphosphate => Geranyl diphosphate + Diphosphate  (cytosol)
   Genes: ENTCL_RS16910 and unknown gene and ENTCL_RS02565 and unknown gene

2. Geranyltranstransferase (GRTT), EC 2.5.1.10
   Geranyl diphosphate + Isopentenyl diphosphate => Farnesyl diphosphate + Diphosphate  (cytosol)
   Genes: unknown genes and ENTCL_RS02565 and ENTCL_RS16910

3. Farnesyltranstransferase (FRTT), EC 2.5.1.29
   Farnesyl diphosphate + Isopentenyl diphosphate => 2-trans,6-trans,10-trans-geranylgeranyl diphosphate(3-) + Diphosphate  (cytosol)
   Genes: ENTCL_RS02565

4. Farnesyltranstransferase (Trans, Trans, Cis-Geranylgeranyl Diphosphate-Generating) (FT), EC 2.5.1.-
   Farnesyl diphosphate + Isopentenyl diphosphate => Diphosphate + trans,trans,cis-Geranylgeranyl diphosphate  (cytosol)
   Genes: ENTCL_RS17795